NAD(+) biosynthesis in Thauera aminoaromatica

Class: Cofactor biosynthesis. Proteins placed by automatic annotation (unreviewed entries).

Sub-pathway: iminoaspartate from L-aspartate (oxidase route)
Step 1 of 1: L-aspartate oxidase (EC 1.4.3.16). Genes: Tmz1t_2322 (C4ZKS6)
  L-aspartate + O2 = iminosuccinate + H2O2 [RHEA:25876]

Sub-pathway: quinolinate from iminoaspartate
Step 1 of 1: quinolinate synthase (EC 2.5.1.72). Genes: nadA (Tmz1t_3645, C4KBR3)
  iminosuccinate + dihydroxyacetone phosphate = quinolinate + phosphate + 2 H2O + H(+) [RHEA:25888]

Sub-pathway: nicotinate D-ribonucleotide from quinolinate
Step 1 of 1: nicotinate-nucleotide diphosphorylase (carboxylating) (EC 2.4.2.19). Genes: Tmz1t_2571 (C4K9U7)
  nicotinate beta-D-ribonucleotide + CO2 + diphosphate = quinolinate + 5-phospho-alpha-D-ribose 1-diphosphate + 2 H(+) [RHEA:12733]

Sub-pathway: deamido-NAD(+) from nicotinate D-ribonucleotide
Step 1 of 1: nicotinate-nucleotide adenylyltransferase (EC 2.7.7.18). Genes: nadD (Tmz1t_3820, C4KCZ8)
  nicotinate beta-D-ribonucleotide + ATP + H(+) = deamido-NAD(+) + diphosphate [RHEA:22860]

Sub-pathway: NAD(+) from deamido-NAD(+) (L-Gln route)
Step 1 of 1: NAD(+) synthase (glutamine-hydrolyzing) (EC 6.3.5.1). Genes: nadE (Tmz1t_1759, C4ZKJ4)
  deamido-NAD(+) + L-glutamine + ATP + H2O = L-glutamate + AMP + diphosphate + NAD(+) + H(+) [RHEA:24384]
